Nicotine effect on dopaminergic neurons
Organism: Equus caballus. WikiPathways WP1602.
This pathway was inferred from Homo sapiens pathway WP1602.gpml (WP1602_r140459) with a 97.0% conversion rate.
Classified as: nicotine drug pathway; dopaminergic neuron

Nicotine is an alkaloid found in tobacco plants. It is a substance that acts as a stimulant in humans and is one of the main factors responsible for tobacco dependence. When nicotine enters the body, it is distributed quickly through the bloodstream, and it can cross the blood-brain barrier to enter the central nervous system (CNS). It binds to two main types of nicotinic acetylcholine receptors: the ganglion type and the CNS type.

In dopaminergic neurons in the CNS, nicotine binds to the CNS-type nicotinic acetylcholine receptors. The main type of CNS receptor is composed of alpha 4 beta 2 (CHRNA4, CHRNB2) subunits. It has been shown that alpha 6, alpha 5, and beta 3 can also be in the receptor complex to modulate binding sensitivity. By binding to the receptor, nicotine causes cell depolarization and release of dopamine from the cell through the SNARE complex. Dopamine then binds to dopamine receptors (DRD2, DRD3, DRD4) on dopaminergic terminals and activates Gi alpha (GNAI1), initiating a feedback loop to inhibit dopamine release. One of the key players mediating dopamine signaling is PPP1R1B (also called DARPP-32, dopamine and cyclic AMP-regulated phospho-protein). PPP1R1B is a bifunctional signal transduction molecule which, by distinct mechanisms, inhibits either a serine/threonine kinase (PPKACA or PKA) or a serine/threonine phosphatase (PPP1CA or protein phosphatase 1). When PPP1R1B is phosphorylated by PPKACA at threonine 34, it is an inhibitor of protein phosphatase 1 (PPP1CA), which inhibits dopamine secretion through the SNARE complex. When PPP1R1B is phosphorylated by CDK5 at threonine 75, it is converted to an inhibitor of PPKACA. Binding of dopamine to D2-like dopamine receptors leads to inhibition of adenylate cyclase (ADCY2) via G-protein GNAI1, and decreases PKA-stimulated phosphorylation of DARPP-32 at Thr34. This, in turn, relieves the inhibition of protein phosphatase 1 (PPP1CA), and inhibits further dopamine release.

Sources: Nicotine Pathway in Dopaminergic Neurons (PharmGKB), Nicotine (Wikipedia).

Protein phosphorylation sites were added based on information from PhosphoSitePlus (R), www.phosphosite.org.

Proteins on this pathway have targeted assays available via the CPTAC Assay Portal.

How the pathway is wired (the order is not curated; it follows the arrows of the diagram):
1. Nicotine binds (CHRNA4, CHRNB2, CHRNA6, CHRNA3)
2. Nicotine binds (CHRNA4, CHRNA5, CHRNB2)
3. Nicotine binds (CHRNA4, CHRNB2)
4. Ca²⁺ -- Ca²⁺ (catalysed by (CHRNA4, CHRNB2, CHRNA6, CHRNA3), (CHRNA4, CHRNA5, CHRNB2))
5. Ca²⁺ leads to Depolarization (dashed line)
6. Depolarization leads to SNARE Complex
7. K⁺ -- K⁺ (catalysed by (CHRNA4, CHRNB2))
8. Na⁺ -- Na⁺ (catalysed by (CHRNA4, CHRNB2))
9. Na⁺ leads to Depolarization (dashed line)
10. K⁺ leads to Depolarization (dashed line)
11. K⁺ -- K⁺ (catalysed by (KCNK9 {P at Ser373}, KCNK3))
12. PPP1R1B leads to PPP1R1B {P at Thr34} (catalysed by PRKACA)
13. PPP1R1B leads to PPP1R1B {P at Thr75} (catalysed by CDK5)
14. PPP1R1B {P at Thr34} inhibits PPP1CA
15. PPP1CA inhibits SNARE Complex
16. PPP1R1B {P at Thr75} inhibits PRKACA
17. PRKACA leads to (KCNK9 {P at Ser373}, KCNK3)
18. ATP leads to cAMP (catalysed by ADCY2)
19. cAMP leads to PRKACA
20. Tyrosine leads to DOPA (catalysed by TH)
21. DOPA leads to Dopamine (catalysed by DDC)
22. Dopamine -- Dopamine (catalysed by SLC18A2; PMID 12827358)
23. Dopamine -- Dopamine (catalysed by SNARE Complex)
24. Dopamine binds (DRD2, DRD4, DRD3)
25. (DRD2, DRD4, DRD3) leads to (GNG2, GNB1)
26. (DRD2, DRD4, DRD3) leads to GNAI1
27. (DRD2, DRD4, DRD3) leads to (DRD2, DRD4, DRD3, Dopamine)
28. (GNG2, GNB1) leads to (GNAI1, GNB1, GNG2)
29. GNAI1 inhibits ADCY2
30. GNAI1 leads to GNAI1

Members (21): CHRNA4, GNAI1, TH, PRKACA, DRD2, CDK5, DRD4, PPP1R1B, DRD3, ADCY2, DDC, CHRNA5, CHRNB2, GNB1, KCNK9, SLC18A2, CHRNA6, PPP1CA, GNG2, KCNK3, CHRNA3

Compounds: Na⁺ (HMDB0000588), Dopamine (HMDB0000073), Tyrosine (HMDB0000158), ATP (HMDB0000538), Ca²⁺ (HMDB0000464), K⁺ (HMDB0000586), DOPA (HMDB0000181), Nicotine (HMDB0001934), cAMP (HMDB0000058)

Diagram labels: Synaptic vesicle; Dopaminergic neuron
Literature for components:
- Na⁺: PMID 7888
References:
- Klein TE et al. (2001) Integrating genotype and phenotype information: an overview of the PharmGKB project. Pharmacogenetics Research Network and Knowledge Base. Pharmacogenomics J. PMID 11908751
- Cartier EA et al. (2010) A biochemical and functional protein complex involving dopamine synthesis and transport into synaptic vesicles. J Biol Chem. PMID 19903816
- Eiden LE et al. (2004) The vesicular amine transporter family (SLC18): amine/proton antiporters required for vesicular accumulation and regulated exocytotic secretion of monoamines and acetylcholine. Pflugers Arch. PMID 12827358
- Kaltenbach M (1975) [Conservative therapy of coronary heart disease]. Verh Dtsch Ges Kreislaufforsch. PMID 7888
- Stefan M et al. (1999) mine wikipathways.org. PMID 700